UDP-N-acetyl-alpha-D-glucosamine biosynthesis in Bifidobacterium subtile

Class: Nucleotide-sugar biosynthesis. Proteins placed by automatic annotation (unreviewed entries).

Sub-pathway: UDP-N-acetyl-alpha-D-glucosamine from N-acetyl-alpha-D-glucosamine 1-phosphate
Step 1 of 1: UDP-N-acetylglucosamine diphosphorylase (EC 2.7.7.23); glucosamine-1-phosphate N-acetyltransferase (EC 2.3.1.157). Genes: glmU (BISU_1010, A0A087E5N0)
  N-acetyl-alpha-D-glucosamine 1-phosphate + UTP + H(+) = UDP-N-acetyl-alpha-D-glucosamine + diphosphate [RHEA:13509]
  alpha-D-glucosamine 1-phosphate + acetyl-CoA = N-acetyl-alpha-D-glucosamine 1-phosphate + CoA + H(+) [RHEA:13725]
